DNA damage response
Ceratophyllum demersum, MapMan bin assignment (PLAZA 5.0)

Identifier: 14
Child terms with annotated genes: DNA damage response > DNA damage sensing and signalling (9); DNA damage response > DNA-protein crosslink (DPC) repair (2); DNA damage response > DNA repair polymerase activities (7); DNA damage response > homologous recombination repair (HR) (28); DNA damage response > nonhomologous end-joining (NHEJ) repair (5); DNA damage response > base excision repair (BER) (15); DNA damage response > nucleotide excision repair (NER) (29); DNA damage response > mismatch repair (MMR) (3); DNA damage response > interstrand crosslink (ICL) repair (1); DNA damage response > photoreactivation (2)

DNA damage response > DNA damage sensing and signalling (9):
- CDE02G0505
- CDE02G1222
- CDE02G1352
- CDE02G3565
- CDE07G1059
- CDE08G0717
- CDE09G0008
- CDE11G0551
- CDE11G1201

DNA damage response > DNA-protein crosslink (DPC) repair (2):
CDE04G0040, CDE05G1739

DNA damage response > DNA repair polymerase activities (7):
CDE01G0038, CDE04G2933, CDE05G1956, CDE06G0149, CDE06G0434, CDE06G2844, CDE07G1306

DNA damage response > homologous recombination repair (HR) (28):
CDE01G0292, CDE01G0399, CDE01G0573, CDE02G0230, CDE02G0777, CDE02G1452, CDE02G2011, CDE02G2599, CDE02G4764, CDE04G0109, CDE04G0374, CDE04G0748, CDE04G1644, CDE04G2273, CDE04G2764, CDE04G3361, CDE05G1185, CDE06G2199, CDE06G2469, CDE07G0732, CDE09G0605, CDE09G1121, CDE10G0559, CDE10G0809, CDE11G0310,
CDE12G0155, CDE12G0271, CDE12G0672

DNA damage response > nonhomologous end-joining (NHEJ) repair (5):
CDE02G2779, CDE02G4051, CDE04G0173, CDE04G3156, CDE07G0894

DNA damage response > base excision repair (BER) (15):
CDE02G2714, CDE02G3945, CDE02G4373, CDE04G0100, CDE04G0757, CDE04G3083, CDE05G1298, CDE05G3445, CDE06G2434, CDE07G1402, CDE08G0024, CDE08G1413, CDE09G0492, CDE09G0829, CDE09G1444

DNA damage response > nucleotide excision repair (NER) (29):
- CDE05G0116
- CDE01G0218
- CDE02G3909
- CDE07G1690
- CDE04G2973
- CDE04G0771
- CDE12G0551
- CDE02G2562
- CDE08G0794
- CDE05G1124
- CDE10G0931
- CDE02G0676
- CDE06G1947
- CDE06G0365
- CDE05G1980
- CDE04G2235
- CDE10G1103
- CDE06G0499
- CDE11G1040
- CDE07G0993
- CDE06G1965
- CDE11G0389
- CDE12G0607
- CDE04G2680
- CDE04G0365
- CDE04G2581
- CDE01G0431
- CDE11G0364
- CDE02G3832

DNA damage response > mismatch repair (MMR) (3):
CDE02G4041, CDE02G0285, CDE02G2952

DNA damage response > interstrand crosslink (ICL) repair (1):
CDE09G1395

DNA damage response > photoreactivation (2):
CDE04G0156, CDE12G0141
